Regulon: PK10271.1 targets
Species: Cannabis sativa
Database: PlantRegMap
Method: promoter scan with the factor's binding motif, no further support

Genes with the motif in their promoter (582):
PK20948.1_3, PK23483.1, PK04428.1_3, PK01754.1, PK11791.1_2, PK08223.1, PK18174.1, PK11019.2, PK10008.1, PK17518.1_5, PK12383.1, PK16212.1_3, PK04513.2, PK02351.1_3, PK22560.1, PK17068.1, PK26711.1, PK06177.1, PK20948.1_2, PK01364.2_2, PK29799.1_3, PK20587.1_2, PK16421.6, PK06106.1, PK17269.1,
PK09794.1_2, PK06477.1_2, PK14751.2_2, PK19321.1_5, PK17546.1, PK14424.1, PK21128.1, PK05571.1, PK27812.1_2, PK17181.1_2, PK16978.1, PK08516.1, PK22362.1, PK04105.1, PK29867.1, PK28354.1, PK12796.2, PK11990.1_2, PK11416.1, PK26726.1, PK22954.2_2, PK23012.1, PK09089.1_3, PK13224.1, PK05639.6_2,
PK08691.1_27, PK03103.1_2, PK05917.2, PK01970.1_3, PK20353.1_2, PK24968.1_3, PK07931.2_2, PK20220.1, PK02772.1, PK21196.1_3, PK12393.2_2, PK02570.1, PK03858.1, PK00463.1, PK10765.1_2, PK23581.1_2, PK06693.1, PK27750.1_3, PK17242.1, PK26741.1, PK01516.1, PK16361.1, PK09182.1, PK23840.1, PK20906.1,
PK04428.1_2, PK10130.1, PK10549.1_5, PK23725.1, PK11491.1_2, PK12856.1_2, PK00720.2, PK14230.1, PK28169.1_4, PK02798.1, PK29799.1_2, PK03460.1_2, PK00287.1, PK04553.2, PK05059.2_2, PK01818.3, PK28758.1_4, PK23738.1, PK02491.1_2, PK00632.1, PK03300.2_4, PK11120.3, PK01182.1, PK02361.1, PK28998.1,
PK17334.1, PK03317.1_5, PK01641.1_27, PK00994.2, PK28354.1_2, PK22214.1, PK09841.1_2, PK11951.2, PK29303.1_3, PK02570.2, PK17042.1_3, PK15646.1, PK14052.2, PK17693.1, PK01487.1_195, PK24214.1_2, PK23669.1_2, PK28169.1_5, PK02336.1_2, PK29420.1, PK06915.1_2, PK04175.4, PK14372.1, PK26081.1, PK02491.1,
PK08691.1_17, PK04353.2, PK06070.1_3, PK20147.1, PK26333.1_2, PK19815.2, PK16227.1, PK00565.1, PK05738.1_2, PK03785.2_2, PK27927.1, PK04126.1, PK28950.1_2, PK09382.1_2, PK20353.1, PK07637.1_2, PK29420.1_2, PK06614.4_188, PK02361.1_2, PK26711.1_2, PK16727.3_3, PK04111.2_3, PK24263.2_4, PK06885.1, PK27884.1,
PK28591.1_2, PK20948.1, PK19103.1, PK15442.1_2, PK14906.1_132, PK03402.1, PK14485.1, PK08106.1, PK27649.1, PK09291.2, PK21196.1_2, PK03388.1, PK08019.1_2, PK22271.1_3, PK12295.1_2, PK09841.3_2, PK05917.4, PK00260.1_43, PK00994.1, PK14751.2, PK04111.2_5, PK27717.1, PK17208.1, PK09182.1_2, PK28169.1_9,
PK17181.1, PK01487.1_57, PK20291.1, PK23982.1_3, PK06957.2, PK27776.1_2, PK16743.1, PK15442.1, PK17069.1_2, PK28169.1_8, PK21857.2_2, PK06106.2, PK02743.1, PK05065.1, PK28353.1, PK02987.4_249, PK25775.1, PK24751.1, PK24986.1_3, PK02905.1, PK10130.1_2, PK01401.1, PK12402.1_3, PK14474.1_4, PK26759.1,
PK03362.1_2, PK01038.5_7, PK16210.1, PK17262.1, PK13646.1_3, PK20948.1_5, PK02987.2_208, PK26985.1, PK05618.2, PK28137.1_2, PK16212.1_4, PK26417.1_2, PK06341.1, PK17379.1, PK06957.1, PK12295.1, PK27586.1_2, PK05962.1, PK25262.1, PK02677.2_35, PK19357.1_5, PK03460.1_3, PK12799.1_2, PK02991.1_2, PK16832.1_2,
PK09411.2, PK03476.2_2, PK09411.1_2, PK21668.1_2, PK20018.4, PK13466.1, PK03300.2_2, PK15257.1, PK04542.1_3, PK29761.1, PK08534.1, PK05059.2, PK26811.1_2, PK09561.1_2, PK03249.1_2, PK02691.5, PK06901.1_2, PK00256.3, PK06536.1_3, PK26116.1, PK02691.2, PK03729.1_2, PK22342.1, PK10201.1_5, PK01263.1,
PK25640.1_2, PK27776.1_3, PK10862.3, PK14503.2_2, PK11951.2_3, PK01182.1_2, PK24968.1_4, PK16964.1_2, PK25657.1, PK28086.1, PK01641.1_12, PK18424.1_3, PK27586.1, PK24960.1_2, PK14209.1, PK00463.1_2, PK24100.1_3, PK29828.1, PK02766.1, PK19253.1, PK19615.1, PK21420.4, PK27070.1_363, PK00468.2_2, PK12313.1,
PK00305.1, PK01170.1_2, PK11951.1, PK04631.1_2, PK02019.1_2, PK09725.1_4, PK22250.1, PK17537.1, PK19528.1, PK23738.1_2, PK18755.1, PK18424.3_7, PK08540.1, PK05738.1, PK23825.1, PK18424.3_3, PK19173.3_10, PK09093.1_4, PK19583.1_2, PK12799.1, PK07596.1, PK28831.1, PK09093.2_4, PK26234.1_2, PK13840.1,
PK11144.1, PK07421.1_2, PK21059.1, PK16821.1, PK04513.1, PK04353.1, PK00221.1, PK06469.1, PK06641.1_2, PK22137.1_2, PK14503.2, PK05963.1_3, PK17895.1, PK10201.2_3, PK11950.1, PK05166.2, PK19005.1, PK23200.1, PK09221.1, PK05373.2, PK20948.1_6, PK11906.1_2, PK28169.1_6, PK01641.1, PK17242.1_2,
PK03169.1_3, PK22747.1_3, PK04591.2, PK29186.1, PK19418.1_3, PK03992.1, PK06376.3, PK00256.4, PK03538.1, PK22529.3, PK17001.1, PK06614.4_45, PK28508.1_2, PK18982.1, PK17537.1_2, PK16212.1_2, PK04442.1, PK16421.5, PK17369.1_3, PK03711.1, PK16022.1, PK24960.1, PK27215.1, PK20408.1, PK27226.1,
PK09206.1_2, PK05553.1, PK07472.1, PK28169.1_2, PK29295.1, PK21668.1, PK09093.2_3, PK11670.1, PK19005.1_2, PK25328.1, PK08540.1_2, PK11281.1_4, PK18424.1, PK12572.1_5, PK20730.1, PK07455.1, PK01424.3_2, PK16727.3_2, PK09841.3, PK22512.1, PK16597.1, PK04671.1, PK01412.1, PK19163.1, PK10673.1_2,
PK02677.1_30, PK23164.1_5, PK13646.1_4, PK10483.1, PK26715.1, PK28137.1, PK22614.1, PK24820.1_2, PK12856.1, PK10780.1, PK11195.1, PK15328.1, PK19283.1_2, PK12628.1, PK26811.1, PK04105.1_2, PK14002.1, PK00509.1, PK11951.1_4, PK08075.1_5, PK13466.1_2, PK02118.2, PK13270.2, PK11688.1, PK08691.1_3,
PK09639.1, PK15572.1, PK06101.1_2, PK25401.1_2, PK13743.2, PK18549.1_139, PK21857.1_3, PK29581.1, PK23982.2_3, PK11873.1, PK15858.2, PK07814.4_2, PK08817.2, PK11416.1_2, PK01089.1_2, PK21059.2, PK12393.1_2, PK06614.4_118, PK03990.1, PK25657.1_2, PK01364.2_3, PK06641.1_3, PK07280.1, PK00145.1, PK17242.1_3,
PK02044.1, PK21917.2_2, PK25834.1_65, PK25028.1, PK10526.1_3, PK13278.1, PK16299.1_386, PK03785.2, PK08462.1, PK09477.1_3, PK03362.1, PK29153.1, PK01089.1, PK24263.1_4, PK01970.3, PK17369.1_53, PK15822.1, PK05962.1_2, PK18174.1_2, PK04751.2, PK28987.1, PK00917.2, PK00816.1, PK27717.1_2, PK16832.1_3,
PK03939.1, PK28758.1, PK06228.1, PK19964.1_2, PK02044.2, PK09691.1, PK25121.1_5, PK26417.1, PK29172.1_3, PK20016.1_3, PK12017.1, PK05989.2, PK23532.1_2, PK00468.1_3, PK14474.1, PK14906.1_70, PK15689.1, PK28389.1, PK00925.1, PK00157.1, PK01600.1, PK07421.1, PK25121.1_2, PK09093.3, PK07596.1_2,
PK09138.1, PK20735.1, PK29172.1_2, PK19563.1, PK13224.1_2, PK22250.1_2, PK02905.1_2, PK09093.1_3, PK11558.1, PK14052.2_2, PK12628.2, PK13747.2, PK17711.2_2, PK12022.1_3, PK16720.1, PK21420.1, PK02205.1, PK09291.2_2, PK02743.2, PK08323.2, PK10035.1, PK23532.1_3, PK13169.1, PK25256.1, PK25121.1_7,
PK09912.2, PK27812.1, PK28370.1, PK06957.2_2, PK11727.1, PK06693.2_3, PK16854.3, PK04126.2, PK22954.1_4, PK11811.1, PK12313.1_2, PK04409.1, PK09794.2, PK25121.1_6, PK29647.1_4, PK23164.1_2, PK28169.1_7, PK11019.1, PK09841.2, PK16854.1_6, PK28418.1_24, PK03388.2, PK12796.1, PK00287.2, PK05178.1,
PK19881.1_3, PK09743.1_2, PK23427.1, PK28460.1, PK09616.2, PK07814.4, PK00287.1_2, PK18496.1, PK04111.2_4, PK02798.1_2, PK23164.1_4, PK13960.1_5, PK00685.1, PK25303.1_11, PK24592.1_2, PK27226.1_2, PK05989.2_2, PK05883.1, PK11791.1, PK06070.1_2, PK15725.1, PK07455.1_2, PK23669.1, PK06376.3_2, PK19968.1,
PK01023.10, PK10246.1_4, PK04644.1_3, PK07084.1_2, PK06614.4_114, PK06904.1, PK08124.2, PK25121.1_8, PK19964.1, PK25640.1, PK02773.1_2, PK09093.3_3, PK13270.2_2, PK16299.1_276, PK25223.1, PK25121.1, PK09639.3, PK06614.4_102, PK02278.1, PK06182.1, PK03552.1, PK05470.2, PK29623.1, PK21313.1_2, PK28418.1_84,
PK23787.1, PK01531.2_2, PK21917.2, PK21991.1, PK08028.1_2, PK25121.1_3, PK06371.1
